Protein modification > targeting peptide maturation > endomembrane system > gamma secretase complex > catalytic component PS
Cucumis sativus L., MapMan bin assignment (PLAZA 5.0)

Identifier: 18.11.1.5.1
Parent bin: Protein modification > targeting peptide maturation > endomembrane system > gamma secretase complex

Genes assigned to this bin (2):
- CsaV3_4G029070
- CsaV3_1G006000
